Organism: Equus caballus

Receptors in cell-cell communication lists:
1. OPRL1: listed by ConnectomeDB2025; inferred from the human pair; PMID 10369464, 10692489, 11097863, 12070757, 12967935, 22827708, 7481766, 8849681

Ligand: PNOC